Polypeptide chain elongation in Habropoda laboriosa

Class: Protein biosynthesis. Proteins placed by automatic annotation (unreviewed entries).

Other members. Genes: WH47_03254 (A0A0L7RBH5)
